A KEGG organism pathway
Organism: Streptococcus iniae ISNO (Prokaryotes > Bacteria > Bacilli > Streptococcus)
Projected from a reference pathway through KEGG orthologs, so not all of it need apply to this organism.

[Reactions]
* Acrylamide => Acrylic acid. Acrylic acid + Ammonia <=> Acrylamide + H2O (R05551, EC 3.5.1.4). Catalysed by amidase: DW64_01305, DW64_04115.
* 2-Phenylacetamide => Phenylacetic acid. 2-Phenylacetamide + H2O <=> Phenylacetic acid + Ammonia (R02540, EC 3.5.1.4). Catalysed by amidase: DW64_01305, DW64_04115.

Name of this pathway: Styrene degradation - Streptococcus iniae ISNO
KEGG pathway sio00643
Class: Metabolism > Xenobiotics biodegradation and metabolism
